# DNA damage response > mismatch repair (MMR) > MLH1-PMS1 heterodimer

Organism: Brassica oleracea
Source: MapMan bin assignment (PLAZA 5.0)

DNA damage response > mismatch repair (MMR) > MLH1-PMS1 heterodimer > component MLH1 (1):
BolC3t15749H

DNA damage response > mismatch repair (MMR) > MLH1-PMS1 heterodimer > component PMS1 (1):
- BolC2t09915H

Identifier: 14.7.2
Parent bin: DNA damage response > mismatch repair (MMR)
Child terms with annotated genes: DNA damage response > mismatch repair (MMR) > MLH1-PMS1 heterodimer > component MLH1 (1); DNA damage response > mismatch repair (MMR) > MLH1-PMS1 heterodimer > component PMS1 (1)
